TRNA-queuosine biosynthesis in Photobacterium sanctipauli

Class: tRNA modification. Proteins placed by automatic annotation (unreviewed entries).

Member: preQ1 synthase (EC 1.7.1.13). Genes: queF (C9I98_22980, A0A2T3NE07)
  7-aminomethyl-7-carbaguanine + 2 NADP(+) = 7-cyano-7-carbaguanine + 2 NADPH + 3 H(+) [RHEA:13409]
Member: tRNA-guanosine(34) preQ1 transglycosylase (EC 2.4.2.29). Genes: tgt (C9I98_24495, A0A2T3NB38)
  7-aminomethyl-7-carbaguanine + guanosine(34) in tRNA = 7-aminomethyl-7-carbaguanosine(34) in tRNA + guanine [RHEA:24104]
Member: S-adenosylmethionine:tRNA ribosyltransferase-isomerase (EC 2.4.99.17). Genes: queA (C9I98_24500, A0A2T3NB29)
  7-aminomethyl-7-carbaguanosine(34) in tRNA + S-adenosyl-L-methionine = epoxyqueuosine(34) in tRNA + adenine + L-methionine + 2 H(+) [RHEA:32155]
Member: epoxyqueuosine reductase (EC 1.17.99.6). Genes: queG (C9I98_24945, A0A2T3NA07)
  epoxyqueuosine(34) in tRNA + AH2 = queuosine(34) in tRNA + A + H2O [RHEA:32159]
